Glycolysis / Gluconeogenesis in Photobacterium phosphoreum
Subsystem of Photobacterium_phosphoreum_MAG_03_testmultiplegenomes (TheMEMOLab/SalmonMicrobialGenomeAtlas_SMGA), a genome-scale metabolic model of Photobacterium phosphoreum. It holds 19 reactions and 39 genes.
The model file names no subsystems; reactions are grouped by the subsystem or pathway that their identifiers have in BiGG, VMH, KEGG or MetaCyc, so a group may be only a fragment of its pathway.

1. ATP oxaloacetate carboxy lyase transphosphorylatingphosphoenolpyruvate forming (R_rxn00247), EC 4.1.1.49
   ATP + Oxaloacetate -> ADP + CO2 + Phosphoenolpyruvate  (cytosol)
   Genes: Photobacterium_phosphoreum_MAG_03__testmultiplegenomes.RAST.CDS.214 or Photobacterium_phosphoreum_MAG_03__testmultiplegenomes.RAST.CDS.1275

2. ATP pyruvate 2 O phosphotransferase (R_rxn00148), EC 2.7.1.40
   H+ + ADP + Phosphoenolpyruvate -> ATP + Pyruvate  (cytosol)
   Genes: Photobacterium_phosphoreum_MAG_03__testmultiplegenomes.RAST.CDS.3939 or Photobacterium_phosphoreum_MAG_03__testmultiplegenomes.RAST.CDS.3585

3. pyruvate thiamin diphosphate acetaldehydetransferase decarboxylating (R_rxn00011), EC 1.2.4.1, 2.2.1.6, 4.1.1.1
   H+ + Pyruvate + Thiamine diphosphate -> CO2 + Hydroxy ethyl Thiamin diphosphate  (cytosol)
   Genes: Photobacterium_phosphoreum_MAG_03__testmultiplegenomes.RAST.CDS.4203 or ((Photobacterium_phosphoreum_MAG_03__testmultiplegenomes.RAST.CDS.3942 or Photobacterium_phosphoreum_MAG_03__testmultiplegenomes.RAST.CDS.1913) and (Photobacterium_phosphoreum_MAG_03__testmultiplegenomes.RAST.CDS.3941 or Photobacterium_phosphoreum_MAG_03__testmultiplegenomes.RAST.CDS.1912)) or Photobacterium_phosphoreum_MAG_03__testmultiplegenomes.RAST.CDS.4769 or Photobacterium_phosphoreum_MAG_03__testmultiplegenomes.RAST.CDS.3031

4. R00755 (R_rxn00544), EC 4.1.1.1
   Hydroxy ethyl Thiamin diphosphate -> Thiamine diphosphate + Acetaldehyde  (cytosol)
   Genes: Photobacterium_phosphoreum_MAG_03__testmultiplegenomes.RAST.CDS.4769

5. Acetaldehyde NAD plus oxidoreductase (R_rxn00506), EC 1.2.1.3, 1.2.1.5
   H2O + NAD+ + Acetaldehyde -> 2 H+ + NADH + Acetate  (cytosol)
   Genes: Photobacterium_phosphoreum_MAG_03__testmultiplegenomes.RAST.CDS.1531

6. Acetate CoA ligase AMP forming (R_rxn00175), EC 6.2.1.1
   ATP + CoA + Acetate -> H+ + Diphosphate + AMP + Acetyl-CoA  (cytosol)
   Genes: Photobacterium_phosphoreum_MAG_03__testmultiplegenomes.RAST.CDS.1830

7. Acetaldehyde NADP plus oxidoreductase (R_rxn00507), EC 1.2.1.3, 1.2.1.4, 1.2.1.5
   H2O + NADP+ + Acetaldehyde -> 2 H+ + NADPH + Acetate  (cytosol)
   Genes: (Photobacterium_phosphoreum_MAG_03__testmultiplegenomes.RAST.CDS.2388 or Photobacterium_phosphoreum_MAG_03__testmultiplegenomes.RAST.CDS.269 or Photobacterium_phosphoreum_MAG_03__testmultiplegenomes.RAST.CDS.308) or Photobacterium_phosphoreum_MAG_03__testmultiplegenomes.RAST.CDS.1019 or Photobacterium_phosphoreum_MAG_03__testmultiplegenomes.RAST.CDS.4358

8. ethanol NAD plus oxidoreductase (R_rxn00543), EC 1.1.1.1, 1.1.1.71
   NAD+ + Ethanol <-> H+ + NADH + Acetaldehyde  (cytosol)
   Genes: Photobacterium_phosphoreum_MAG_03__testmultiplegenomes.RAST.CDS.3551 or Photobacterium_phosphoreum_MAG_03__testmultiplegenomes.RAST.CDS.1662 or Photobacterium_phosphoreum_MAG_03__testmultiplegenomes.RAST.CDS.1004 or Photobacterium_phosphoreum_MAG_03__testmultiplegenomes.RAST.CDS.4550 or Photobacterium_phosphoreum_MAG_03__testmultiplegenomes.RAST.CDS.3465 or Photobacterium_phosphoreum_MAG_03__testmultiplegenomes.RAST.CDS.1005 or Photobacterium_phosphoreum_MAG_03__testmultiplegenomes.RAST.CDS.203 or Photobacterium_phosphoreum_MAG_03__testmultiplegenomes.RAST.CDS.3506

9. R03270 (R_rxn02342), EC 1.2.4.1
   Hydroxy ethyl Thiamin diphosphate + Lipoamide -> Thiamine diphosphate + S-Acetyldihydrolipoamide  (cytosol)
   Genes: Photobacterium_phosphoreum_MAG_03__testmultiplegenomes.RAST.CDS.3031

10. acetyl CoA enzyme N6 dihydrolipoyllysine S acetyltransferase (R_rxn01871), EC 2.3.1.12
   CoA + S-Acetyldihydrolipoamide -> Acetyl-CoA + Dihydrolipoamide  (cytosol)
   Genes: Photobacterium_phosphoreum_MAG_03__testmultiplegenomes.RAST.CDS.3032

11. S Lactate NAD plus oxidoreductase (R_rxn00499), EC 1.1.1.27
   NAD+ + L-Lactate <-> H+ + Pyruvate + NADH  (cytosol)
   Genes: Photobacterium_phosphoreum_MAG_03__testmultiplegenomes.RAST.CDS.865

12. 2 phospho D glycerate hydro lyase phosphoenolpyruvate forming (R_rxn00459), EC 4.2.1.11
   D-Glycerate 2-phosphate <-> H2O + Phosphoenolpyruvate  (cytosol)
   Genes: Photobacterium_phosphoreum_MAG_03__testmultiplegenomes.RAST.CDS.1618

13. alpha D Glucose 1 phosphate 1 6 phosphomutase (R_rxn00704), EC 5.4.2.2, 5.4.2.5
   D-Glucose 1-phosphate <-> D-Glucose 6-phosphate  (cytosol)
   Genes: Photobacterium_phosphoreum_MAG_03__testmultiplegenomes.RAST.CDS.3408

14. D glyceraldehyde 3 phosphate aldose ketose isomerase (R_rxn00747), EC 5.3.1.1
   Glyceraldehyde 3-phosphate <-> Dihydroxyacetone phosphate  (cytosol)
   Genes: Photobacterium_phosphoreum_MAG_03__testmultiplegenomes.RAST.CDS.4852

15. D glyceraldehyde 3 phosphate NAD plus oxidoreductase phosphorylating (R_rxn00781), EC 1.2.1.12, 1.2.1.59
   Phosphate + NAD+ + Glyceraldehyde 3-phosphate <-> H+ + NADH + 3-Phospho-D-glyceroyl phosphate  (cytosol)
   Genes: Photobacterium_phosphoreum_MAG_03__testmultiplegenomes.RAST.CDS.3077 or Photobacterium_phosphoreum_MAG_03__testmultiplegenomes.RAST.CDS.4242

16. ATP 3 phospho D glycerate 1 phosphotransferase (R_rxn01100), EC 2.7.2.3
   ATP + 3-Phospho-D-glycerate <-> ADP + 3-Phospho-D-glyceroyl phosphate  (cytosol)
   Genes: Photobacterium_phosphoreum_MAG_03__testmultiplegenomes.RAST.CDS.1657

17. 2 Phospho D glycerate 2 3 phosphomutase (R_rxn01106), EC 5.4.2.1, 5.4.2.11, 5.4.2.12
   D-Glycerate 2-phosphate <-> 3-Phospho-D-glycerate  (cytosol)
   Genes: Photobacterium_phosphoreum_MAG_03__testmultiplegenomes.RAST.CDS.3841 or (Photobacterium_phosphoreum_MAG_03__testmultiplegenomes.RAST.CDS.727 or Photobacterium_phosphoreum_MAG_03__testmultiplegenomes.RAST.CDS.4863)

18. D glucose 1 epimerase (R_rxn01171), EC 5.1.3.3
   D-Glucose <-> glc_bD  (cytosol)
   Genes: Photobacterium_phosphoreum_MAG_03__testmultiplegenomes.RAST.CDS.4268

19. beta D Glucose 6 phosphate ketol isomerase (R_rxn02380), EC 5.3.1.9
   Beta D glucose 6 phosphate <-> D-Fructose 6-phosphate  (cytosol)
   Genes: Photobacterium_phosphoreum_MAG_03__testmultiplegenomes.RAST.CDS.2280